# Cell wall organisation

Organism: Secale cereale
Source: MapMan bin assignment (PLAZA 5.0)

Cell wall organisation > cellulose (72):
GWHGASIY000251, GWHGASIY000789, GWHGASIY000793, GWHGASIY001517, GWHGASIY002067, GWHGASIY002605, GWHGASIY003243, GWHGASIY004546, GWHGASIY004995, GWHGASIY006317, GWHGASIY006446, GWHGASIY006879, GWHGASIY007398, GWHGASIY007399, GWHGASIY007812, GWHGASIY007813, GWHGASIY008240, GWHGASIY008892, GWHGASIY008994, GWHGASIY008995, GWHGASIY009004, GWHGASIY009539, GWHGASIY009618, GWHGASIY010204, GWHGASIY010562,
GWHGASIY011874, GWHGASIY011877, GWHGASIY012137, GWHGASIY013921, GWHGASIY014513, GWHGASIY015944, GWHGASIY016494, GWHGASIY018863, GWHGASIY019135, GWHGASIY020007, GWHGASIY020131, GWHGASIY020678, GWHGASIY020932, GWHGASIY021477, GWHGASIY023178, GWHGASIY023695, GWHGASIY024955, GWHGASIY025650, GWHGASIY026296, GWHGASIY026913, GWHGASIY028384, GWHGASIY028385, GWHGASIY028387, GWHGASIY028395, GWHGASIY028396,
GWHGASIY029294, GWHGASIY029302, GWHGASIY031511, GWHGASIY032344, GWHGASIY032452, GWHGASIY032527, GWHGASIY032825, GWHGASIY033177, GWHGASIY033469, GWHGASIY034262, GWHGASIY035146, GWHGASIY037213, GWHGASIY038326, GWHGASIY038622, GWHGASIY038831, GWHGASIY039240, GWHGASIY039927, GWHGASIY043168, GWHGASIY043169, GWHGASIY043290, GWHGASIY043389, GWHGASIY043733

Cell wall organisation > Casparian strip formation (5):
- GWHGASIY003572
- GWHGASIY009900
- GWHGASIY003341
- GWHGASIY003330
- GWHGASIY039622

Cell wall organisation > hemicellulose (217):
GWHGASIY016834, GWHGASIY012485, GWHGASIY030069, GWHGASIY038770, GWHGASIY007201, GWHGASIY008895, GWHGASIY024013, GWHGASIY009654, GWHGASIY009874, GWHGASIY004682, GWHGASIY029654, GWHGASIY021075, GWHGASIY026220, GWHGASIY006688, GWHGASIY043443, GWHGASIY040040, GWHGASIY025555, GWHGASIY028799, GWHGASIY017775, GWHGASIY038068, GWHGASIY006118, GWHGASIY010286, GWHGASIY017092, GWHGASIY036031, GWHGASIY018126,
GWHGASIY012356, GWHGASIY021416, GWHGASIY040360, GWHGASIY016088, GWHGASIY027281, GWHGASIY028794, GWHGASIY027529, GWHGASIY039517, GWHGASIY010287, GWHGASIY024015, GWHGASIY020472, GWHGASIY028485, GWHGASIY033503, GWHGASIY003501, GWHGASIY008465, GWHGASIY043398, GWHGASIY031298, GWHGASIY009807, GWHGASIY015043, GWHGASIY027370, GWHGASIY040358, GWHGASIY000024, GWHGASIY037498, GWHGASIY020797, GWHGASIY038830,
GWHGASIY034746, GWHGASIY033410, GWHGASIY010025, GWHGASIY007829, GWHGASIY024897, GWHGASIY004318, GWHGASIY042222, GWHGASIY039367, GWHGASIY020750, GWHGASIY031615, GWHGASIY025251, GWHGASIY007828, GWHGASIY015763, GWHGASIY025318, GWHGASIY000120, GWHGASIY009454, GWHGASIY017781, GWHGASIY006157, GWHGASIY021080, GWHGASIY000733, GWHGASIY035028, GWHGASIY035182, GWHGASIY001801, GWHGASIY001629, GWHGASIY015438,
GWHGASIY016087, GWHGASIY001764, GWHGASIY012170, GWHGASIY026432, GWHGASIY012866, GWHGASIY013888, GWHGASIY039157, GWHGASIY034836, GWHGASIY030478, GWHGASIY008923, GWHGASIY033383, GWHGASIY038736, GWHGASIY036070, GWHGASIY040933, GWHGASIY012402, GWHGASIY030334, GWHGASIY015809, GWHGASIY032775, GWHGASIY003091, GWHGASIY021073, GWHGASIY021847, GWHGASIY006790, GWHGASIY041052, GWHGASIY039888, GWHGASIY037449,
GWHGASIY016876, GWHGASIY010891, GWHGASIY004346, GWHGASIY030980, GWHGASIY033375, GWHGASIY015899, GWHGASIY005356, GWHGASIY021074, GWHGASIY012871, GWHGASIY025542, GWHGASIY007543, GWHGASIY030103, GWHGASIY039368, GWHGASIY038863, GWHGASIY016733, GWHGASIY033377, GWHGASIY007836, GWHGASIY033501, GWHGASIY028263, GWHGASIY031956, GWHGASIY043259, GWHGASIY028481, GWHGASIY012643, GWHGASIY035027, GWHGASIY002491,
GWHGASIY025481, GWHGASIY038910, GWHGASIY025328, GWHGASIY006119, GWHGASIY018809, GWHGASIY015017, GWHGASIY001655, GWHGASIY006801, GWHGASIY018815, GWHGASIY021076, GWHGASIY033513, GWHGASIY037444, GWHGASIY012160, GWHGASIY037359, GWHGASIY008674, GWHGASIY026027, GWHGASIY024680, GWHGASIY029655, GWHGASIY020858, GWHGASIY028796, GWHGASIY022165, GWHGASIY007827, GWHGASIY038007, GWHGASIY016877, GWHGASIY037063,
GWHGASIY011331, GWHGASIY039780, GWHGASIY012502, GWHGASIY004456, GWHGASIY043203, GWHGASIY007825, GWHGASIY012735, GWHGASIY011642, GWHGASIY038746, GWHGASIY041818, GWHGASIY007824, GWHGASIY019835, GWHGASIY034828, GWHGASIY002441, GWHGASIY005383, GWHGASIY039775, GWHGASIY031310, GWHGASIY021077, GWHGASIY004693, GWHGASIY006965, GWHGASIY040193, GWHGASIY025565, GWHGASIY004986, GWHGASIY026026, GWHGASIY018032,
GWHGASIY026961, GWHGASIY008959, GWHGASIY033200, GWHGASIY007200, GWHGASIY014126, GWHGASIY016887, GWHGASIY033380, GWHGASIY026889, GWHGASIY010227, GWHGASIY033368, GWHGASIY001356, GWHGASIY020434, GWHGASIY012161, GWHGASIY003389, GWHGASIY038829, GWHGASIY027199, GWHGASIY003099, GWHGASIY018976, GWHGASIY031936, GWHGASIY040350, GWHGASIY000684, GWHGASIY038823, GWHGASIY037597, GWHGASIY022452, GWHGASIY003353,
GWHGASIY015439, GWHGASIY042616, GWHGASIY036222, GWHGASIY017773, GWHGASIY040142, GWHGASIY033411, GWHGASIY036993, GWHGASIY019583, GWHGASIY024012, GWHGASIY015795, GWHGASIY004336, GWHGASIY018404, GWHGASIY028798, GWHGASIY033504, GWHGASIY011450, GWHGASIY004074, GWHGASIY040583

Cell wall organisation > pectin (163):
GWHGASIY000162 GWHGASIY000315 GWHGASIY000488 GWHGASIY000769 GWHGASIY002026 GWHGASIY002260 GWHGASIY002654 GWHGASIY002655 GWHGASIY002734 GWHGASIY002940 GWHGASIY003169 GWHGASIY003220 GWHGASIY003461 GWHGASIY003470 GWHGASIY003566 GWHGASIY003783 GWHGASIY004206 GWHGASIY004325 GWHGASIY004398 GWHGASIY004424 GWHGASIY004426 GWHGASIY004557 GWHGASIY004711 GWHGASIY004907 GWHGASIY005170
GWHGASIY005339 GWHGASIY005361 GWHGASIY005519 GWHGASIY006318 GWHGASIY006397 GWHGASIY006398 GWHGASIY006420 GWHGASIY006476 GWHGASIY006511 GWHGASIY006594 GWHGASIY006652 GWHGASIY006653 GWHGASIY006654 GWHGASIY006661 GWHGASIY006922 GWHGASIY007150 GWHGASIY007382 GWHGASIY007757 GWHGASIY008702 GWHGASIY009152 GWHGASIY009498 GWHGASIY009734 GWHGASIY009804 GWHGASIY009805 GWHGASIY010248
GWHGASIY010267 GWHGASIY010496 GWHGASIY010618 GWHGASIY011698 GWHGASIY011699 GWHGASIY012283 GWHGASIY012284 GWHGASIY013098 GWHGASIY013130 GWHGASIY013159 GWHGASIY013539 GWHGASIY013826 GWHGASIY014659 GWHGASIY015014 GWHGASIY015313 GWHGASIY015318 GWHGASIY016157 GWHGASIY016233 GWHGASIY016479 GWHGASIY016875 GWHGASIY017091 GWHGASIY017672 GWHGASIY018147 GWHGASIY018186 GWHGASIY018197
GWHGASIY018672 GWHGASIY019128 GWHGASIY019415 GWHGASIY019585 GWHGASIY019589 GWHGASIY019847 GWHGASIY020001 GWHGASIY020004 GWHGASIY020338 GWHGASIY020581 GWHGASIY021167 GWHGASIY021245 GWHGASIY021620 GWHGASIY021972 GWHGASIY022531 GWHGASIY022532 GWHGASIY023008 GWHGASIY023739 GWHGASIY024227 GWHGASIY024245 GWHGASIY024248 GWHGASIY024327 GWHGASIY024330 GWHGASIY024398 GWHGASIY024865
GWHGASIY025152 GWHGASIY025344 GWHGASIY025418 GWHGASIY025452 GWHGASIY025453 GWHGASIY026235 GWHGASIY026667 GWHGASIY026679 GWHGASIY027282 GWHGASIY027432 GWHGASIY027547 GWHGASIY027601 GWHGASIY028604 GWHGASIY029061 GWHGASIY029172 GWHGASIY029310 GWHGASIY029348 GWHGASIY029349 GWHGASIY031146 GWHGASIY031324 GWHGASIY031788 GWHGASIY032151 GWHGASIY032290 GWHGASIY032394 GWHGASIY032444
GWHGASIY032449 GWHGASIY032893 GWHGASIY033069 GWHGASIY033653 GWHGASIY033654 GWHGASIY033749 GWHGASIY035349 GWHGASIY035461 GWHGASIY035498 GWHGASIY035499 GWHGASIY035500 GWHGASIY035502 GWHGASIY035504 GWHGASIY035527 GWHGASIY037467 GWHGASIY037743 GWHGASIY037802 GWHGASIY037831 GWHGASIY038082 GWHGASIY038412 GWHGASIY038429 GWHGASIY038930 GWHGASIY038931 GWHGASIY039092 GWHGASIY039380
GWHGASIY039555 GWHGASIY040010 GWHGASIY040034 GWHGASIY040372 GWHGASIY041227 GWHGASIY041229 GWHGASIY041301 GWHGASIY042075 GWHGASIY042210 GWHGASIY042211 GWHGASIY042684 GWHGASIY043705 GWHGASIY043863

Cell wall organisation > cell wall proteins (141):
GWHGASIY000187, GWHGASIY000366, GWHGASIY000521, GWHGASIY000527, GWHGASIY000717, GWHGASIY001425, GWHGASIY001448, GWHGASIY001449, GWHGASIY001544, GWHGASIY001547, GWHGASIY002477, GWHGASIY002478, GWHGASIY002479, GWHGASIY002507, GWHGASIY003727, GWHGASIY003892, GWHGASIY003985, GWHGASIY004627, GWHGASIY004931, GWHGASIY005680, GWHGASIY005873, GWHGASIY005891, GWHGASIY007271, GWHGASIY007272, GWHGASIY007550,
GWHGASIY008250, GWHGASIY008506, GWHGASIY008515, GWHGASIY009291, GWHGASIY009366, GWHGASIY009441, GWHGASIY009634, GWHGASIY009796, GWHGASIY009797, GWHGASIY010289, GWHGASIY010432, GWHGASIY012408, GWHGASIY012726, GWHGASIY012762, GWHGASIY012763, GWHGASIY012784, GWHGASIY012909, GWHGASIY012942, GWHGASIY013101, GWHGASIY013688, GWHGASIY013816, GWHGASIY014550, GWHGASIY014774, GWHGASIY015092, GWHGASIY015496,
GWHGASIY016184, GWHGASIY016185, GWHGASIY016186, GWHGASIY016343, GWHGASIY016412, GWHGASIY016413, GWHGASIY016414, GWHGASIY016415, GWHGASIY016607, GWHGASIY016923, GWHGASIY018237, GWHGASIY018582, GWHGASIY019818, GWHGASIY020359, GWHGASIY021438, GWHGASIY022844, GWHGASIY022909, GWHGASIY024320, GWHGASIY024926, GWHGASIY025705, GWHGASIY026702, GWHGASIY026799, GWHGASIY026990, GWHGASIY027714, GWHGASIY027793,
GWHGASIY027795, GWHGASIY028122, GWHGASIY028640, GWHGASIY028878, GWHGASIY028886, GWHGASIY028887, GWHGASIY028888, GWHGASIY028889, GWHGASIY028903, GWHGASIY029190, GWHGASIY029198, GWHGASIY029202, GWHGASIY029203, GWHGASIY029215, GWHGASIY029281, GWHGASIY029282, GWHGASIY029438, GWHGASIY029441, GWHGASIY029442, GWHGASIY029456, GWHGASIY029544, GWHGASIY029549, GWHGASIY029649, GWHGASIY029823, GWHGASIY029831,
GWHGASIY030092, GWHGASIY030093, GWHGASIY030094, GWHGASIY031003, GWHGASIY032410, GWHGASIY032734, GWHGASIY033028, GWHGASIY033147, GWHGASIY034642, GWHGASIY036947, GWHGASIY037042, GWHGASIY037043, GWHGASIY037044, GWHGASIY037045, GWHGASIY037480, GWHGASIY037482, GWHGASIY037484, GWHGASIY037878, GWHGASIY037879, GWHGASIY037880, GWHGASIY037889, GWHGASIY037890, GWHGASIY037891, GWHGASIY037892, GWHGASIY037893,
GWHGASIY037941, GWHGASIY038164, GWHGASIY038954, GWHGASIY038960, GWHGASIY039239, GWHGASIY039256, GWHGASIY039450, GWHGASIY039523, GWHGASIY039524, GWHGASIY040411, GWHGASIY040412, GWHGASIY040470, GWHGASIY042418, GWHGASIY042550, GWHGASIY042864, GWHGASIY043907

Cell wall organisation > cell wall hydroxycinnamic acids (4):
- GWHGASIY039976
- GWHGASIY004049
- GWHGASIY017177
- GWHGASIY039977

Cell wall organisation > lignin (91):
- GWHGASIY000089
- GWHGASIY000091
- GWHGASIY000093
- GWHGASIY000160
- GWHGASIY001007
- GWHGASIY002147
- GWHGASIY002150
- GWHGASIY002208
- GWHGASIY002213
- GWHGASIY003671
- GWHGASIY003722
- GWHGASIY004048
- GWHGASIY007798
- GWHGASIY008908
- GWHGASIY009577
- GWHGASIY009944
- GWHGASIY009945
- GWHGASIY009946
- GWHGASIY009985
- GWHGASIY009986
- GWHGASIY011229
- GWHGASIY011396
- GWHGASIY012779
- GWHGASIY012873
- GWHGASIY012874
- GWHGASIY012876
- GWHGASIY013231
- GWHGASIY014715
- GWHGASIY014716
- GWHGASIY014717
- GWHGASIY014719
- GWHGASIY015614
- GWHGASIY016295
- GWHGASIY016615
- GWHGASIY016617
- GWHGASIY016622
- GWHGASIY017675
- GWHGASIY019500
- GWHGASIY020391
- GWHGASIY020414
- GWHGASIY020828
- GWHGASIY020830
- GWHGASIY021374
- GWHGASIY021375
- GWHGASIY021576
- GWHGASIY021721
- GWHGASIY022351
- GWHGASIY022504
- GWHGASIY023025
- GWHGASIY023026
- GWHGASIY023922
- GWHGASIY024565
- GWHGASIY024570
- GWHGASIY025665
- GWHGASIY026344
- GWHGASIY026345
- GWHGASIY026753
- GWHGASIY027950
- GWHGASIY028565
- GWHGASIY030077
- GWHGASIY030429
- GWHGASIY030432
- GWHGASIY031412
- GWHGASIY031665
- GWHGASIY032137
- GWHGASIY032406
- GWHGASIY033128
- GWHGASIY033780
- GWHGASIY034120
- GWHGASIY034123
- GWHGASIY034124
- GWHGASIY034125
- GWHGASIY034993
- GWHGASIY035513
- GWHGASIY038040
- GWHGASIY038541
- GWHGASIY038936
- GWHGASIY039831
- GWHGASIY040819
- GWHGASIY041526
- GWHGASIY041530
- GWHGASIY041805
- GWHGASIY041806
- GWHGASIY042082
- GWHGASIY042204
- GWHGASIY042216
- GWHGASIY042447
- GWHGASIY042508
- GWHGASIY042699
- GWHGASIY043636
- GWHGASIY043833

Cell wall organisation > callose (24):
GWHGASIY020884, GWHGASIY008006, GWHGASIY023998, GWHGASIY015510, GWHGASIY029824, GWHGASIY014924, GWHGASIY016009, GWHGASIY021286, GWHGASIY036226, GWHGASIY014925, GWHGASIY038203, GWHGASIY011978, GWHGASIY022990, GWHGASIY007617, GWHGASIY015332, GWHGASIY011365, GWHGASIY015512, GWHGASIY025590, GWHGASIY023997, GWHGASIY032739, GWHGASIY007625, GWHGASIY030073, GWHGASIY017496, GWHGASIY031474

Cell wall organisation > sporopollenin (20):
GWHGASIY000214, GWHGASIY000215, GWHGASIY001464, GWHGASIY001466, GWHGASIY001894, GWHGASIY002693, GWHGASIY008547, GWHGASIY009282, GWHGASIY012724, GWHGASIY024132, GWHGASIY026412, GWHGASIY026897, GWHGASIY026903, GWHGASIY027715, GWHGASIY037764, GWHGASIY037785, GWHGASIY039448, GWHGASIY040197, GWHGASIY041233, GWHGASIY043148

Cell wall organisation > cutin and suberin (105):
- GWHGASIY000296
- GWHGASIY001640
- GWHGASIY001901
- GWHGASIY001930
- GWHGASIY002040
- GWHGASIY002078
- GWHGASIY002079
- GWHGASIY002256
- GWHGASIY002331
- GWHGASIY002333
- GWHGASIY003650
- GWHGASIY003690
- GWHGASIY003983
- GWHGASIY004419
- GWHGASIY004467
- GWHGASIY004469
- GWHGASIY005772
- GWHGASIY005900
- GWHGASIY006419
- GWHGASIY007553
- GWHGASIY007554
- GWHGASIY008815
- GWHGASIY009522
- GWHGASIY009765
- GWHGASIY009767
- GWHGASIY009951
- GWHGASIY009952
- GWHGASIY009953
- GWHGASIY009990
- GWHGASIY010028
- GWHGASIY010128
- GWHGASIY010318
- GWHGASIY011881
- GWHGASIY012241
- GWHGASIY012242
- GWHGASIY012253
- GWHGASIY012327
- GWHGASIY012328
- GWHGASIY012451
- GWHGASIY012454
- GWHGASIY012514
- GWHGASIY012515
- GWHGASIY012750
- GWHGASIY013982
- GWHGASIY013983
- GWHGASIY014633
- GWHGASIY014703
- GWHGASIY015034
- GWHGASIY016105
- GWHGASIY016352
- GWHGASIY016518
- GWHGASIY016703
- GWHGASIY017726
- GWHGASIY017920
- GWHGASIY017924
- GWHGASIY021755
- GWHGASIY021995
- GWHGASIY022158
- GWHGASIY022347
- GWHGASIY022774
- GWHGASIY023983
- GWHGASIY023991
- GWHGASIY025414
- GWHGASIY025971
- GWHGASIY026281
- GWHGASIY026475
- GWHGASIY027460
- GWHGASIY027465
- GWHGASIY027466
- GWHGASIY027467
- GWHGASIY027835
- GWHGASIY027947
- GWHGASIY028383
- GWHGASIY028397
- GWHGASIY028620
- GWHGASIY029113
- GWHGASIY029558
- GWHGASIY030193
- GWHGASIY031431
- GWHGASIY031730
- GWHGASIY031922
- GWHGASIY032183
- GWHGASIY032353
- GWHGASIY032433
- GWHGASIY033178
- GWHGASIY034033
- GWHGASIY035361
- GWHGASIY035647
- GWHGASIY035653
- GWHGASIY036059
- GWHGASIY038977
- GWHGASIY039145
- GWHGASIY040219
- GWHGASIY040323
- GWHGASIY040942
- GWHGASIY041873
- GWHGASIY042059
- GWHGASIY042062
- GWHGASIY042085
- GWHGASIY042092
- GWHGASIY042093
- GWHGASIY042829
- GWHGASIY043020
- GWHGASIY043444
- GWHGASIY043546

Identifier: 21
Child terms with annotated genes: Cell wall organisation > cellulose (72); Cell wall organisation > Casparian strip formation (5); Cell wall organisation > hemicellulose (217); Cell wall organisation > pectin (163); Cell wall organisation > cell wall proteins (141); Cell wall organisation > cell wall hydroxycinnamic acids (4); Cell wall organisation > lignin (91); Cell wall organisation > callose (24); Cell wall organisation > sporopollenin (20); Cell wall organisation > cutin and suberin (105)
